A KEGG organism pathway
Organism: Gossypium arboreum (tree cotton) (Eukaryotes > Plants > Eudicots > Mallow family)
The steps and any description are KEGG's general ones. This genome's genes are matched to them by orthology.

Genes
  108466974: DNA-(apurinic or apyrimidinic site) lyase, chloroplastic isoform X1 [K01142; EC 3.1.11.2]
  108453868: probable GMP synthase [glutamine-hydrolyzing] [K01246; EC 3.2.2.20]
  108464216: uncharacterized protein LOC108464216 [K01246; EC 3.2.2.20]
  108473681: probable GMP synthase [glutamine-hydrolyzing] [K01246; EC 3.2.2.20]
  108478834: DNA-3-methyladenine glycosylase-like isoform X1 [K01246; EC 3.2.2.20]
  108482801: DNA-3-methyladenine glycosylase 1-like [K01246; EC 3.2.2.20]
  108483776: probable GMP synthase [glutamine-hydrolyzing] [K01246; EC 3.2.2.20]
  108484341: probable GMP synthase [glutamine-hydrolyzing] [K01246; EC 3.2.2.20]
  108486741: probable GMP synthase [glutamine-hydrolyzing] isoform X1 [K01246; EC 3.2.2.20]
  108453397: probable DNA-3-methyladenine glycosylase 2 [K01247; EC 3.2.2.21]
  108470668: DNA-3-methyladenine glycosylase 1 [K01247; EC 3.2.2.21]
  108483990: probable DNA-3-methyladenine glycosylase 2 [K01247; EC 3.2.2.21]
  108453596: DNA polymerase epsilon catalytic subunit A-like isoform X1 [K02324; EC 2.7.7.7]
  108453356: DNA polymerase epsilon subunit 3-like [K02326; EC 2.7.7.7]
  108464543: DNA polymerase delta catalytic subunit [K02327; EC 2.7.7.7]
  108487535: DNA polymerase delta subunit 2 [K02328]
  108482889: DNA polymerase I B, chloroplastic/mitochondrial-like [K02335; EC 2.7.7.7]
  108480301: uncharacterized protein LOC108480301 [K03504]
  108472511: uncharacterized protein LOC108472511 [K03505]
  108450372: DNA polymerase epsilon subunit C [K03506; EC 2.7.7.7]
  108483063: DNA polymerase beta isoform X1 [K03512; EC 2.7.7.7, 4.2.99.-]
  108450072: adenine DNA glycosylase [K03575; EC 3.2.2.31]
  108479961: uracil-DNA glycosylase, mitochondrial [K03648; EC 3.2.2.27]
  108458555: DNA-3-methyladenine glycosylase isoform X1 [K03652; EC 3.2.2.21]
  108466057: N-glycosylase/DNA lyase [K03660; EC 3.2.2.-, 4.2.99.18]
  108481337: N-glycosylase/DNA lyase OGG1-like [K03660; EC 3.2.2.-, 4.2.99.18]
  108467330: poly(ADP-ribose) glycohydrolase 1-like isoform X1 [K07759; EC 3.2.1.143]
  108480558: polynucleotide 3'-phosphatase ZDP [K08073; EC 3.1.3.32, 2.7.1.78]
  108489473: formamidopyrimidine-DNA glycosylase isoform X1 [K10563; EC 3.2.2.23, 4.2.99.18]
  108483405: DNA ligase 1 [K10747; EC 6.5.1.1, 6.5.1.6, 6.5.1.7]
  108460414: replication factor C subunit 1 [K10754]
  108480576: replication factor C subunit 2 [K10755]
  108485396: replication factor C subunit 4 [K10755]
  108461815: replication factor C subunit 3-like isoform X1 [K10756]
  108463488: replication factor C subunit 3-like [K10756]
  108470599: replication factor C subunit 3 [K10756]
  108477494: uncharacterized protein LOC108477494 [K10756]
  108483277: uncharacterized protein LOC108483277 [K10756]
  108487309: replication factor C subunit 5 [K10756]
  108478195: putative DNA glycosylase At3g47830 [K10773; EC 3.2.2.-, 4.2.99.18]
  108487482: endonuclease III homolog 1, chloroplastic-like [K10773; EC 3.2.2.-, 4.2.99.18]
  108453233: poly [ADP-ribose] polymerase 3 [K10798; EC 2.4.2.-]
  108471003: poly [ADP-ribose] polymerase 2 [K10798, K28005; EC 2.4.2.-, 2.4.2.30]
  108454211: methyl-CpG-binding domain protein 4-like protein [K10801; EC 3.2.2.-]
  108467129: DNA-repair protein XRCC1 [K10803]
  108450601: tyrosyl-DNA phosphodiesterase 1 [K10862; EC 3.1.4.-]
  108460140: transcription factor bHLH140 [K10863; EC 3.6.1.70, 3.6.1.71, 3.6.1.72]
  108450363: poly [ADP-ribose] polymerase 1-like [K24070; EC 2.4.2.30]
  108460895: poly [ADP-ribose] polymerase 1 [K24070; EC 2.4.2.30]

This pathway is Base excision repair - Gossypium arboreum (tree cotton).
KEGG pathway gab03410
Class: Genetic Information Processing > Replication and repair
